Acetyl-CoA biosynthesis in Protaetiibacter intestinalis

Class: Metabolic intermediate biosynthesis. Proteins placed by automatic annotation (unreviewed entries).

Sub-pathway: acetyl-CoA from acetate
Step 1 of 2: acetate kinase (EC 2.7.2.1). Genes: ackA (D7I47_01310, A0A387BAG6)
  acetate + ATP = acetyl phosphate + ADP [RHEA:11352]
Step 2 of 2: phosphate acetyltransferase (EC 2.3.1.8). Genes: D7I47_01305 (A0A387B5M4)
  acetyl-CoA + phosphate = acetyl phosphate + CoA [RHEA:19521]
